Fbxw5
Organism: Rattus norvegicus (translated from human by orthology)
Identifier: Q4KLI9
Protein name: F-box/WD repeat-containing protein 5

Regulation collected from pathway and interaction resources:
1. Plk4 (Serine/threonine-protein kinase PLK4) inhibits Fbxw5 [PhosphoSite, RLIMS-P, SIGNOR, Sparser, dbPTM, iPTMnet; PMID 21725316]
2. Signalling regulators without a cited paper, each acts on Fbxw5: A0A8I5ZXN2, Tgfbr1 [PhosphoPoint]
3. Phosphorylation at Ser151 by Plk4 [PhosphoSite, RLIMS-P, SIGNOR, Sparser, dbPTM; PMID 21725316]
4. Binding partners, no direction known: A0A0G2K4X8 [HINT, HPRD, IntAct, Lit-BM-17, SPIKE; PMID 15070733, 19159283, 20596027, 22632967, 23314863, 33961781, 10531037, 22388891, 23319600, 26087183, 27705803, 17145710]; A0A0G2K8J9 [HuRI, IntAct; PMID 25416956, 32296183]; A0A8I5ZTU1 [HuRI, IntAct; PMID 25416956, 32296183]; A0A8I6GAS1 [HPRD, SPIKE; PMID 16189514, 16713569]; A6HIY5 [HPRD, SPIKE; PMID 16189514, 16713569]; A6JK76 [HuRI, IntAct; PMID 25416956, 32296183]; Adamtsl4 [HuRI, IntAct; PMID 25416956, 32296183]; Cul1 [HINT, SPIKE; PMID 14603323, 23314863]; D3ZNY7 [HuRI, IntAct; PMID 25416956, 32296183]; ENSRNOG00000068861 [HPRD, SPIKE; PMID 16189514, 16713569]; Krt31 [HuRI, IntAct; PMID 25416956, 32296183]; Krt33a [HuRI, IntAct; PMID 25416956, 32296183]; Krtap10-1 [HuRI, IntAct; PMID 25416956, 32296183]; Krtap10-10l2 [HuRI, IntAct; PMID 25416956, 32296183]; Krtap10-1l1 [HuRI, IntAct; PMID 25416956, 32296183]; Krtap10-8l1 [HuRI, IntAct; PMID 25416956, 32296183]; Krtap10-9 [HuRI, IntAct; PMID 25416956, 32296183]; Mdfi [HPRD, SPIKE; PMID 16189514, 16713569]; Trim27 [HuRI, IntAct; PMID 25416956, 32296183]